EMBL GEMs Campylobacter volucris LMG 24379, a genome-scale metabolic model of Campylobacter volucris LMG 24379: subsystems with one or two reactions
The model file names no subsystems; reactions are grouped by the subsystem or pathway that their identifiers have in BiGG, VMH, KEGG or MetaCyc, so a group may be only a fragment of its pathway.

1. 4 amino 5 hydroxymethyl 2 methylpyrimidine synthetase
   5-amino-1-(5-phospho-D-ribosyl)imidazole + 2 H+ => 4-Amino-5-hydroxymethyl-2-methylpyrimidine + Glycolaldehyde + Phosphate  (cytosol)
   Genes: thiC [WP_039665733_1]
Subsystem: Thiamine metabolism

1. Phosphoribosylaminoimidazole carboxylase, EC 4.1.1.21
   5-amino-1-(5-phospho-D-ribosyl)imidazole + CO2 <=> 5-amino-1-(5-phospho-D-ribosyl)imidazole-4-carboxylate + H+  (cytosol)
   Genes: purE [WP_039665713_1]
Subsystem: IMP Biosynthesis

1. D-alanine transaminase, EC 2.6.1.21
   2-Oxoglutarate + D-Alanine <=> D-Glutamate + Pyruvate  (cytosol)
   Genes: CVOLT_RS05825 [WP_039665871_1]
Subsystem: Stickland Reaction

1. L-arginine transport via ABC system, EC 3.6.3.21
   ATP [cytosol] + H2O [cytosol] + L-Arginine [extracellular space] => ADP [cytosol] + L-Arginine [cytosol] + H+ [cytosol] + Phosphate [cytosol]
   Genes: CVOLT_RS02685 [WP_039665324_1] and CVOLT_RS02720 [WP_039665329_1] and WP_052243207.1
2. L-threonine transport via ABC system
   ATP [cytosol] + H2O [cytosol] + L-Threonine [extracellular space] => ADP [cytosol] + H+ [cytosol] + Phosphate [cytosol] + L-Threonine [cytosol]
   Genes: CVOLT_RS05480 [WP_039665812_1] and CVOLT_RS05490 [WP_039665814_1] and CVOLT_RS05495 [WP_039665815_1] and CVOLT_RS05500 [WP_039665816_1] and CVOLT_RS05505 [WP_039665817_1]
Subsystem: ATP-driven transport

1. CCP, EC 1.11.1.5
   2 H+ + Hydrogen peroxide + 2 Ferrocytochrome c-553 => 2 H2O + 2 Ferricytochrome c-553  (cytosol)
   Genes: CVOLT_RS00850 [WP_039665017_1]
Subsystem: ROS Detoxification

1. CDAPPA HP, EC 3.6.1.26
   H2O + CDP-Diacylglycerol Hp specific => CMP + 2 H+ + Phosphatidic acid Hp specific  (cytosol)
2. DASYN HP, EC 2.7.7.41
   CTP + H+ + Phosphatidic acid Hp specific <=> Diphosphate + CDP-Diacylglycerol Hp specific  (cytosol)
   Genes: CVOLT_RS07690 [WP_039666176_1]
Subsystem: Glycerolipid Synthesis

1. CTP synthase  NH3, EC 6.3.4.2
   ATP + Ammonium + UTP => ADP + CTP + 2 H+ + Phosphate  (cytosol)
   Genes: pyrG [WP_039664890_1]
Subsystem: Nucleotide Metabolism

1. DCTP deaminase, EC 3.5.4.13
   CTP + H+ + H2O => Ammonium + UTP  (cytosol)
   Genes: dcd [WP_039665985_1]
2. Pyruvate kinase(5), EC 2.7.1.40
   H+ + IDP + Phosphoenolpyruvate => ITP + Pyruvate  (cytosol)
   Genes: pyk [WP_039665350_1]
Subsystem: Pyrimidine metabolism

1. Stearoyl CoA desaturase  n C180CoA   n C181CoA, EC 1.14.19.1
   H+ + NADPH + O2 + Stearoyl-CoA (n-C18:0CoA) => 2 H2O + NADP+ + Octadecenoyl-CoA (n-C18:1CoA)  (cytosol)
Subsystem: Fatty Acid Metabolism

1. DHORD3, EC 1.3.3.1
   (S)-Dihydroorotate + Menaquinone 6 <=> Orotate + Menaquinol 6  (cytosol)
   Genes: CVOLT_RS03180 [WP_039666256_1]
Subsystem: UTP/CTP de novo Synthesis

1. Fatty acid  CoA ligase  tetradecanoate
   ATP + CoA + Tetradecanoate (n-C14:0) => AMP + Diphosphate + Tetradecanoyl-CoA (n-C14:0CoA)  (cytosol)
   Genes: CVOLT_RS01285 [WP_039665100_1]
Subsystem: Fatty Acid Degradation

1. Fatty acid  CoA ligase  hexadecanoate, EC 6.2.1.3
   ATP + CoA + Hexadecanoate (n-C16:0) => AMP + Palmitoyl-CoA (n-C16:0CoA) + Diphosphate  (cytosol)
   Genes: CVOLT_RS01285 [WP_039665100_1]
2. Fatty acid  CoA ligase  hexadecenoate
   ATP + CoA + Hexadecenoate (n-C16:1) => AMP + Hexadecenoyl-CoA (n-C16:1CoA) + Diphosphate  (cytosol)
   Genes: CVOLT_RS01285 [WP_039665100_1]
Subsystem: Fatty acid activation

1. Formate Dehydrogenase(Ferredoxin dependent)
   CO2 + H+ + Ferredoxin (reduced form 4:2) => Formate + Ferredoxin (oxidized form 4:2)  (cytosol)
   Genes: WP_039665176.1 or WP_039665177.1
Subsystem: Wood Ljungadhl Pathway

1. Flavodoxin reductase (NADPH)
   2 Flavodoxin semi oxidized + NADPH => 2 Flavodoxin reduced + H+ + NADP+  (cytosol)
Subsystem: Iron uptake and metabolism

1. Fumarase, EC 4.2.1.2
   Fumarate + H2O <=> L-Malate  (cytosol)
   Genes: fumC [WP_039665235_1]
2. Malate dehydrogenase, EC 1.1.1.37
   L-Malate + NAD+ <=> H+ + NADH + Oxaloacetate  (cytosol)
   Genes: CVOLT_RS04130 [WP_039665572_1]
Subsystem: Citric Acid Cycle

1. Galactose 1 phosphate uridylyltransferase, EC 2.7.7.64
   Alpha-D-Galactose 1-phosphate + H+ + UTP <=> Diphosphate + UDPgalactose  (cytosol)
Subsystem: Galactose metabolism

1. Glycolate oxidase, EC 1.1.3.15
   Glycolate + O2 => Glyoxylate + Hydrogen peroxide  (cytosol)
   Genes: CVOLT_RS06065 [WP_039665916_1]
Subsystem: Glyoxylate and dicarboxylate metabolism

1. HCO3 equilibration reaction, EC 4.2.1.1
   CO2 + H2O <=> H+ + Bicarbonate  (cytosol)
   Genes: CVOLT_RS07530 [WP_039666152_1] or WP_084059224.1 (can also be spontaneous)
Subsystem: Butanoate metabolism

1. Inositol 2-dehydrogenase, EC 1.1.1.18
   Myo-Inositol + NAD+ => H+ + NADH + 2-Inosose  (cytosol)
   Genes: CVOLT_RS05290 [WP_039665776_1]
Subsystem: Central Metabolism

1. Mannose 1 phosphate guanylyltransferase, EC 2.7.7.13
   GTP + H+ + D-Mannose 1-phosphate => GDP-D-mannose + Diphosphate  (cytosol)
   Genes: CVOLT_RS06145 [WP_039665928_1]
Subsystem: Fructose and mannose metabolism

1. 2C-methyl-D-erythritol 2,4 cyclodiphosphate dehydratase
   2-C-methyl-D-erythritol 2,4-cyclodiphosphate + H+ => 1-hydroxy-2-methyl-2-(E)-butenyl 4-diphosphate + H2O  (cytosol)
   Genes: ispG [WP_039665880_1]
Subsystem: Polyprenyl Metabolism

1. NAPRTase, EC 2.4.2.11
   H+ + Nicotinate + 5-Phospho-alpha-D-ribose 1-diphosphate => Nicotinate D-ribonucleotide + Diphosphate  (cytosol)
   Genes: CVOLT_RS05870 [WP_039665879_1]
Subsystem: Nicotinate and nicotinamide metabolism

1. Nucleoside-triphosphatase (ATP), EC 3.6.4.9
   ATP + H2O => ADP + H+ + Phosphate  (cytosol)
   Genes: dnaK [WP_039665655_1] or ftsH [WP_039665953_1]
2. ATP maintenance requirement, EC 3.6.1.15, 3.6.1.3, 3.6.1.5
   ATP + H2O => ADP + H+ + Phosphate  (cytosol)
   Genes: none (spontaneous)
Subsystem: Biomass and maintenance functions

1. NTRARz
   Nitrate + Reduced thioredoxin => H2O + Nitrite + Oxidized thioredoxin  (cytosol)
   Genes: CVOLT_RS06660 [WP_012662030_1]
Subsystem: Nitrite metabolism

1. Outer Membrane Cytochrome Periplasmic Cytochrome redox (electrons in)
   Outer Membrane Cytochrome c type reduced 1(low potential) [extracellular space] + Periplasmic cytochromes c type oxidized [periplasm] => Outer Membrane Cytochrome c type oxidized (low potential) [extracellular space] + Periplasmic cytochromes c type - reduced [periplasm]
Subsystem: Energy Metabolism

1. PDH2
   CoA + FMN + H+ + Pyruvate => Acetyl-CoA + CO2 + Reduced FMN  (cytosol)
Subsystem: Glycolysis

1. Polyphosphate kinase
   ATP + Diphosphate => ADP + Inorganic triphosphate  (cytosol)
   Genes: CVOLT_RS05055 [WP_039665730_1]
Subsystem: Respiration

1. Phosphoribosylformylglycinamidine synthase, EC 6.3.5.3
   ATP + N2-Formyl-N1-(5-phospho-D-ribosyl)glycinamide + L-Glutamine + H2O => ADP + 2-(Formamido)-N1-(5-phospho-D-ribosyl)acetamidine + L-Glutamate + 2 H+ + Phosphate  (cytosol)
   Genes: purL [WP_039665283_1] and purQ [WP_039665471_1] and purS [WP_039665472_1]
Subsystem: Nucleotides and nucleic acids

1. Sulfate adenylyltransferase, EC 2.7.7.4
   ATP + H+ + Sulfate => Adenosine 5'-phosphosulfate + Diphosphate  (cytosol)
   Genes: CVOLT_RS06570 [WP_039666004_1] or (cysD [WP_039665140_1] and cysN [WP_039665141_1])
Subsystem: Nucleotides

1. Succinate:fumarate antiporter
   Succinate [cytosol] + Fumarate [extracellular space] <=> Fumarate [cytosol] + Succinate [extracellular space]
   Genes: WP_039664985.1 or dcuC [WP_039665117_1] or CVOLT_RS02525 [WP_039665296_1]
Subsystem: FUM transport

1. L-allo-Threonine Aldolase, EC 4.1.2.5
   L-Allo-threonine => Acetaldehyde + Glycine  (cytosol)
Subsystem: Glycine, serine, alanine, and threonine metabolism

1. TMDSf, EC 2.1.1.45
   DUMP + Reduced FMN + 5,10-Methylenetetrahydrofolate => DTMP + FMN + 5,6,7,8-Tetrahydrofolate  (cytosol)
   Genes: thyX [WP_039664889_1]
Subsystem: Nucleotide interconversion